Organism: Homo sapiens

Components:
ZFPL1 (Zinc finger protein-like 1, UniProt O95159)
PITPNM3 (Membrane-associated phosphatidylinositol transfer protein 3, UniProt Q9BZ71)

hu.MAP: huMAP3_00750.1
Evidence: machine learning method evidence used in automatic assertion (ECO:0008004)

Complex: Predicted complex PITPNM3-ZFPL1
Complex Portal accession: CPX-13785